Galactose metabolism in Volvox carteri f. nagariensis

Class: Carbohydrate metabolism. Proteins placed by automatic annotation (unreviewed entries).

Member: UDP-glucose 4-epimerase (EC 5.1.3.2). Genes: VOLCADRAFT_77596 (D8UFR2)
  UDP-alpha-D-glucose = UDP-alpha-D-galactose [RHEA:22168]
